Polyunsaturated fatty acid biosynthesis in Rhynochetos jubatus

Class: Lipid metabolism. Proteins placed by automatic annotation (unreviewed entries).

Other members. Genes: Fads1_2 (RHYJUB_R10711, A0A7K6RLX3)
